Pentose phosphate pathway in Chryseobacterium koreense CCUG 49689

Class: Carbohydrate degradation. Proteins placed by automatic annotation (unreviewed entries).

Sub-pathway: D-glyceraldehyde 3-phosphate and beta-D-fructose 6-phosphate from D-ribose 5-phosphate and D-xylulose 5-phosphate (non-oxidative stage)
Step 2 of 3: transaldolase (EC 2.2.1.2). Genes: tal (ACM44_02750, A0A0J7J2U0)
  D-sedoheptulose 7-phosphate + D-glyceraldehyde 3-phosphate = D-erythrose 4-phosphate + beta-D-fructose 6-phosphate [RHEA:17053]
